One subsystem of AGORA2 Laribacter hongkongensis HLHK9, a genome-scale metabolic model of Laribacter hongkongensis HLHK9, version 2.01: 3 reactions and 4 genes.
Reactions are grouped by the subsystem they have in other AGORA2 strains.

reaction | equation | compartment | EC | gene rule | PMID
arabinose-5-phosphate isomerase | D-ribulose 5-phosphate(2-) <-> D-Arabinose 5-phosphate | cytoplasm | 5.3.1.13 | 557598.5.peg.1886 or 557598.5.peg.1887 | -
L-ribulose-5-phosphate 3-epimerase | L-Ribulose 5-phosphate <-> L-Xylulose 5-phosphate | cytoplasm | - | 557598.3.1123_38.peg | -
UDPglucoseNAD+ oxidoreductase | H2O + 2 NAD+ + UDPglucose <-> 3 H+ + 2 NADH + UDP-D-glucuronate | cytoplasm | 1.1.1.22 | 557598.5.peg.2624 | -

Genes: 557598.5.peg.1886, 557598.5.peg.1887, 557598.3.1123_38.peg, 557598.5.peg.2624

Subsystem: Pentose and glucuronate interconversions